# DNA damage response > homologous recombination repair (HR) > Smc5-Smc6 complex > NSE1-NSE3-NSE4 subcomplex > Kleisin-like bridging component NSE4

Organism: Daucus carota
Source: MapMan bin assignment (PLAZA 5.0)

Genes assigned to this bin (2):
- DCAR_019843
- DCAR_024390

Identifier: 14.3.6.2.1
Parent bin: DNA damage response > homologous recombination repair (HR) > Smc5-Smc6 complex > NSE1-NSE3-NSE4 subcomplex
